MapMan bin: Protein modification > phosphorylation > TKL protein kinase superfamily > protein kinase (PERK)
Species: Vaccinium macrocarpon
Database: MapMan bin assignment (PLAZA 5.0)
Identifier: 18.4.1.22
Parent bin: Protein modification > phosphorylation > TKL protein kinase superfamily

Genes assigned to this bin (7):
- vmacro20705
- vmacro06220
- vmacro05582
- vmacro12723
- vmacro20707
- vmacro10499
- vmacro02115
